Pathway: ABC transporters - Microcella humidisoli
KEGG pathway mhum02010
Organism: Microcella humidisoli (Prokaryotes > Bacteria > Actinomycetota > Microcella)
Genes are placed on KEGG's reference pathway by orthology. The organism may not use every step.
Class: Environmental Information Processing > Membrane transport

The ATP-binding cassette (ABC) transporters form one of the largest known protein families, and are widespread in bacteria, archaea, and eukaryotes. They couple ATP hydrolysis to active transport of a wide variety of substrates such as ions, sugars, lipids, sterols, peptides, proteins, and drugs. The structure of a prokaryotic ABC transporter usually consists of three components; typically two integral membrane proteins each having six transmembrane segments, two peripheral proteins that bind and hydrolyze ATP, and a periplasmic (or lipoprotein) substrate-binding protein. Many of the genes for the three components form operons as in fact observed in many bacterial and archaeal genomes. On the other hand, in a typical eukaryotic ABC transporter, the membrane spanning protein and the ATP-binding protein are fused, forming a multi-domain protein with the membrane-spanning domain (MSD) and the nucleotide-binding domain (NBD).

Interactions and regulation (reference wiring, genes placed by orthology):
  Orthophosphate is linked to the complex of pstB + pstA + pstC + NNL39_03240 [pstS] (relation type not given).
  Lipopolysaccharide is linked to the complex of NNL39_02540 [wzt] + NNL39_02545 [wzm]/NNL39_08820 [wzm] (relation type not given).
  Alkanesulfonate is linked to the complex of NNL39_11985 [ssuB] + NNL39_11975 [ssuC] + NNL39_11980 [ssuA] (relation type not given).
  Lipo-oligosaccharide is linked to the complex of NNL39_02960 [nodI] + NNL39_02950 [nodJ]/NNL39_02955 [nodJ] (relation type not given).
  Spermidine/Putrescine is linked to the complex of NNL39_00455 [potA]/NNL39_09320 [potA] + NNL39_00450 [potB] + NNL39_00445 [potC] + NNL39_00460 [potD] (relation type not given).
  Fe3+ is linked to the complex of NNL39_05655 [afuC] + NNL39_05650 [afuB] + NNL39_05645 [afuA] (relation type not given).
  Maltose/Maltodextrin is linked to the complex of ugpC + NNL39_03735 [malF] + NNL39_03740 [malE] (relation type not given).
  Betaine/Choline/L-Proline is linked to the complex of NNL39_10060 [opuA] + NNL39_10065 [opuBD]/NNL39_10070 [opuBD] + NNL39_10075 [opuC] (relation type not given).
  Galactose oligosaccharide/Cyclomaltodextrin/Maltodextrin is linked to the complex of ugpC + NNL39_03730 [ganQ] (relation type not given).
  L-Valine/L-Leucine/L-Isoleucine is linked to the complex of NNL39_06870 [livF] + NNL39_06875 [livG] + NNL39_06880 [livM] + NNL39_06885 [livH] + NNL39_06860 [livK]/NNL39_06865 [livK] (relation type not given).
  Melibiose/Raffinose/Isomaltotriose is linked to the complex of ugpC + NNL39_02145 [msmG] group (NNL39_02145 [msmG], NNL39_05815 [msmG], NNL39_05900 [msmG], NNL39_06235 [msmG]) + NNL39_02150 [msmF] group (NNL39_02150 [msmF], NNL39_05810 [msmF], NNL39_05895 [msmF], NNL39_06230 [msmF]) + NNL39_02155 [msmE] group (NNL39_02155 [msmE], NNL39_05805 [msmE], NNL39_05890 [msmE], NNL39_06225 [msmE]) (relation type not given).
  Mannitol/D-Sorbitol is linked to ugpC (relation type not given).
  Sucrose/Maltose/alpha,alpha-Trehalose is linked to the complex of NNL39_03560 [aglE] + ugpC + NNL39_03550 [aglG] + NNL39_03555 [aglF] (relation type not given).
  N-Acetyl-D-glucosamine is linked to NNL39_04445 [ngcG] (relation type not given).
  Glutathione is linked to the complex of NNL39_01730 [gsiD] + NNL39_01735 [gsiC] + NNL39_01740 [gsiB] (relation type not given).
  Cellobiose is linked to the complex of ugpC + NNL39_06035 [cebG] + NNL39_06040 [cebF] + NNL39_06045 [cebE] (relation type not given).
  alpha-1,5-L-Arabinobiose/alpha-1,5-L-Arabinotriose/alpha-1,5-L-Arabinotetraose is linked to ugpC (relation type not given).
  Chitobiose is linked to the complex of NNL39_07105 [dasC] + NNL39_07100 [dasB] + NNL39_07095 [dasA] + ugpC (relation type not given).
  Coelichelin/Fe-enterobactin is linked to the complex of NNL39_05500 [fagD] + NNL39_05505 [fepC] + NNL39_05510 [fepG] (relation type not given).
  D-Glucose/D-Mannose is linked to ugpC (relation type not given).
  Adenosine/Inosine/Uridine is linked to the complex of NNL39_02845 [bmpA]/NNL39_06075 [bmpA] + NNL39_02830 [nupC] + NNL39_02840 [nupA] + NNL39_02835 [nupB] (relation type not given).
  AI-2/D-Ribose/D-Xylose is linked to the complex of NNL39_03075 [rbsA] + NNL39_03085 [rbsC] + NNL39_03080 [rbsB] (relation type not given).
  Biotin is linked to NNL39_11660 [bioY] (relation type not given).
  Biotin is linked to the complex of NNL39_09395 [ecfT] + NNL39_11660 [bioY] (relation type not given).

Genes:
  NNL39_11980: aliphatic sulfonate ABC transporter substrate-binding protein [K15553]
  NNL39_11975: ABC transporter permease [K15554]
  NNL39_11985: ABC transporter ATP-binding protein [K15555; EC 7.6.2.14]
  NNL39_05645: iron ABC transporter substrate-binding protein [K02012]
  NNL39_05650: iron ABC transporter permease [K02011]
  NNL39_05655: ABC transporter ATP-binding protein [K02010; EC 7.2.2.7]
  NNL39_00460: spermidine/putrescine ABC transporter substrate-binding protein [K11069]
  NNL39_00445: ABC transporter permease [K11070]
  NNL39_00450: ABC transporter permease [K11071]
  NNL39_00455: ABC transporter ATP-binding protein [K11072; EC 7.6.2.11]
  NNL39_09320: ABC transporter ATP-binding protein [K11072; EC 7.6.2.11]
  NNL39_10075: ABC transporter substrate-binding protein [K05845]
  NNL39_10065: ABC transporter permease [K05846]
  NNL39_10070: ABC transporter permease subunit [K05846]
  NNL39_10060: ATP-binding cassette domain-containing protein [K05847; EC 7.6.2.9]
  NNL39_03740: maltose ABC transporter substrate-binding protein [K10108]
  NNL39_03735: ABC transporter permease subunit [K10109]
  ugpC (NNL39_03005): sn-glycerol-3-phosphate ABC transporter ATP-binding protein UgpC [K10112; EC 7.5.2.-]
  NNL39_03730: sugar ABC transporter permease [K15772]
  NNL39_02155: extracellular solute-binding protein [K10117]
  NNL39_05805: ABC transporter substrate-binding protein [K10117]
  NNL39_05890: extracellular solute-binding protein [K10117]
  NNL39_06225: extracellular solute-binding protein [K10117]
  NNL39_02150: sugar ABC transporter permease [K10118]
  NNL39_05810: sugar ABC transporter permease [K10118]
  NNL39_05895: sugar ABC transporter permease [K10118]
  NNL39_06230: sugar ABC transporter permease [K10118]
  NNL39_02145: carbohydrate ABC transporter permease [K10119]
  NNL39_05815: carbohydrate ABC transporter permease [K10119]
  NNL39_05900: carbohydrate ABC transporter permease [K10119]
  NNL39_06235: carbohydrate ABC transporter permease [K10119]
  NNL39_03560: ABC transporter substrate-binding protein [K10232]
  NNL39_03555: sugar ABC transporter permease [K10233]
  NNL39_03550: carbohydrate ABC transporter permease [K10234]
  NNL39_04445: carbohydrate ABC transporter permease [K10202]
  NNL39_06045: extracellular solute-binding protein [K10240]
  NNL39_06040: sugar ABC transporter permease [K10241]
  NNL39_06035: carbohydrate ABC transporter permease [K10242]
  NNL39_07095: extracellular solute-binding protein [K17329]
  NNL39_07100: sugar ABC transporter permease [K17330]
  NNL39_07105: carbohydrate ABC transporter permease [K17331]
  chvE (NNL39_03485): sugar ABC transporter substrate-binding protein [K10546]
  gguB (NNL39_03475): sugar ABC transporter permease [K10547]
  gguA (NNL39_03480): sugar ABC transporter ATP-binding protein [K10548; EC 7.5.2.-]
  NNL39_02845: BMP family ABC transporter substrate-binding protein [K07335]
  NNL39_06075: BMP family ABC transporter substrate-binding protein [K07335]
  NNL39_02835: ABC transporter permease [K23535]
  NNL39_02830: ABC transporter permease [K23536]
  NNL39_02840: ABC transporter ATP-binding protein [K23537]
  NNL39_03080: substrate-binding domain-containing protein [K10439]
  NNL39_03085: ABC transporter permease [K10440]
  NNL39_03075: ATP-binding cassette domain-containing protein [K10441; EC 7.5.2.7]
  NNL39_03240: phosphate ABC transporter substrate-binding protein PstS [K02040]
  pstC (NNL39_03235): phosphate ABC transporter permease subunit PstC [K02037]
  pstA (NNL39_03230): phosphate ABC transporter permease PstA [K02038]
  pstB (NNL39_03225): phosphate ABC transporter ATP-binding protein PstB [K02036; EC 7.3.2.1]
  NNL39_06860: ABC transporter substrate-binding protein [K01999]
  NNL39_06865: ABC transporter substrate-binding protein [K01999]
  NNL39_06885: branched-chain amino acid ABC transporter permease [K01997]
  NNL39_06880: branched-chain amino acid ABC transporter permease [K01998]
  NNL39_06875: ABC transporter ATP-binding protein [K01995]
  NNL39_06870: ABC transporter ATP-binding protein [K01996]
  NNL39_01740: ABC transporter family substrate-binding protein [K13889]
  NNL39_01735: ABC transporter permease [K13890]
  NNL39_01730: ABC transporter permease [K13891]
  NNL39_05500: ABC transporter substrate-binding protein [K25286]
  NNL39_05510: iron ABC transporter permease [K23187]
  NNL39_05505: ABC transporter ATP-binding protein [K23188; EC 7.2.2.17, 7.2.2.-]
  NNL39_11660: biotin transporter BioY [K03523]
  NNL39_09395: energy-coupling factor transporter transmembrane protein EcfT [K16785]
  NNL39_11600: ABC transporter permease [K11051]
  NNL39_11595: ABC transporter ATP-binding protein [K11050]
  NNL39_02545: ABC transporter permease [K09690]
  NNL39_08820: ABC transporter permease [K09690]
  NNL39_02540: ABC transporter ATP-binding protein [K09691; EC 7.5.2.14]
  NNL39_02950: ABC transporter permease [K09694]
  NNL39_02955: ABC transporter permease [K09694]
  NNL39_02960: ATP-binding cassette domain-containing protein [K09695]
  ftsX (NNL39_01025): permease-like cell division protein FtsX [K09811]
  ftsE (NNL39_01030): cell division ATP-binding protein FtsE [K09812]
  NNL39_01945: ABC transporter ATP-binding protein/permease [K18887]
  NNL39_01940: ABC transporter ATP-binding protein/permease [K18888]
  NNL39_07170: ATP-binding cassette domain-containing protein [K18230]
